Organism: Aquabacterium soli. Proteins placed by automatic annotation (unreviewed entries).

Member: anhydro-N-acetylmuramic acid kinase (EC 2.7.1.170). Genes: anmK (EIP75_09080, A0A3R8TCE4)
  1,6-anhydro-N-acetyl-beta-muramate + ATP + H2O = N-acetyl-D-muramate 6-phosphate + ADP + H(+) [RHEA:24952]
Member: UDP-N-acetylmuramate L-alanyl-gamma-D-glutamyl-meso-2,6-diaminoheptanedioate ligase (EC 6.3.2.45). Genes: mpl (EIP75_06790, A0A3R8T6K0)
  UDP-N-acetyl-alpha-D-muramate + L-alanyl-gamma-D-glutamyl-meso-2,6-diaminopimelate + ATP = UDP-N-acetyl-alpha-D-muramoyl-L-alanyl-gamma-D-glutamyl-meso-2,6-diaminopimelate + ADP + phosphate + H(+) [RHEA:29563]
Other members. Genes: nagZ (EIP75_12395, A0A426VB54)

Pathway: peptidoglycan recycling (cell wall biogenesis) in Aquabacterium soli.
